Pathway: Sulfoquinovose metabolism - Pseudanabaenococcus habilitatus
KEGG pathway synp00566
Organism: Pseudanabaenococcus habilitatus (Prokaryotes > Bacteria > Cyanobacteriota > Pseudanabaenococcus)
Projected from a reference pathway through KEGG orthologs, so not all of it need apply to this organism.

Sulfoquinovosyldiacylglycerol (SQDG) biosynthesis, glucose-1P => SQDG (module M01048, complete in this genome):
(1) D-Glucose 1-phosphate => UDP-glucose. UTP + D-Glucose 1-phosphate <=> Diphosphate + UDP-glucose (R00289, EC 2.7.7.9). Catalysed by UTP---glucose-1-phosphate uridylyltransferase: Syn7502_00203.
(2) UDP-glucose => UDP-6-sulfoquinovose. UDP-glucose + Sulfite <=> UDP-6-sulfoquinovose + H2O (R05775, EC 3.13.1.1). Catalysed by UDP-sulfoquinovose synthase: Syn7502_01845.
(3) UDP-6-sulfoquinovose + 1,2-Diacyl-sn-glycerol => Sulfoquinovosyldiacylglycerol. UDP-6-sulfoquinovose + 1,2-Diacyl-sn-glycerol <=> Sulfoquinovosyldiacylglycerol + UDP (R06867). Catalysed by sulfoquinovosyltransferase: Syn7502_01618.

Further reactions:
  (2R)-3-Sulfolactate <=> 3-Sulfopyruvate. (2R)-3-Sulfolactate + NAD+ <=> 3-Sulfopyruvate + NADH + H+ (R07136, EC 1.1.1.37). Catalysed by malate dehydrogenase: Syn7502_00257.

Modules complete in this genome:
  Sulfoquinovosyldiacylglycerol (SQDG) biosynthesis, glucose-1P => SQDG (M01048)
